Exopolysaccharide biosynthesis - Fulvitalea axinellae
KEGG pathway fax00543
Organism: Fulvitalea axinellae (Prokaryotes > Bacteria > Bacteroidota > Fulvitalea)
Derived from the reference map by orthology, which does not show that the pathway is active here.
Class: Metabolism > Glycan biosynthesis and metabolism

Genes:
  FUAX_36500: hypothetical protein [K00640; EC 2.3.1.30]
  FUAX_24560: colanic acid biosynthesis acetyltransferase WcaF [K03818; EC 2.3.1.-]
